A KEGG organism pathway
Organism: Pseudomonas rhizophila (Prokaryotes > Bacteria > other Gammaproteobacteria > Pseudomonas)
Genes are placed on KEGG's reference pathway by orthology. The organism may not use every step.

## Reactions
* Daidzin => Daidzein. Daidzin + H2O <=> Daidzein + beta-D-Glucose (R13051, EC 3.2.1.21). Catalysed by beta-glucosidase: CRX69_11580.
* Genistin => Genistein. Genistin + H2O <=> Genistein + beta-D-Glucose (R13052, EC 3.2.1.21). Catalysed by beta-glucosidase: CRX69_11580.
* Isoquercitrin => Quercetin. Isoquercitrin + H2O <=> Quercetin + beta-D-Glucose (R13065, EC 3.2.1.21). Catalysed by beta-glucosidase: CRX69_11580.
* Naringenin 7-O-beta-D-glucoside => Naringenin. Naringenin 7-O-beta-D-glucoside + H2O <=> Naringenin + beta-D-Glucose (R13081, EC 3.2.1.21). Catalysed by beta-glucosidase: CRX69_11580.

Name of this pathway: Degradation of flavonoids - Pseudomonas rhizophila
KEGG pathway prhz00946
Class: Metabolism > Biosynthesis of other secondary metabolites

Flavonoids are polyphenolic compounds with the C6-C3-C6 skeleton structure. Natural flavonoids, including their O-glycoside and C-glycoside forms, are synthesized as plant secondary metabolites and thus ubiquitously found in foods of plant origin. Because of the potential health benefits of dietary flavonoids, there has been much interest in characterizing the involvement of gut microbiome and identifying key metabolites and their interactions. For example, equol metabolized from soy products is known to have estrogenic activity.
